A KEGG organism pathway
Organism: Actinomadura citrea (Prokaryotes > Bacteria > Actinomycetota > Actinomadura)
The steps and any description are KEGG's general ones. This genome's genes are matched to them by orthology.

## Reaction sequence 1 (genes listed for only part of it)
1. Geranylgeranyl diphosphate => Prephytoene diphosphate. 2 Geranylgeranyl diphosphate <=> Diphosphate + Prephytoene diphosphate (R02065, EC 2.5.1.32). Catalysed by 15-cis-phytoene synthase: OG979_20440, hpnD (OG979_25085), OG979_31085.
2. Prephytoene diphosphate => 15-cis-Phytoene. Prephytoene diphosphate <=> Diphosphate + 15-cis-Phytoene (R04218, EC 2.5.1.32). Catalysed by 15-cis-phytoene synthase: OG979_20440, hpnD, OG979_31085.
3. 15-cis-Phytoene => 15,9'-dicis-Phytofluene. Reaction R09653. No gene is listed for this step.
4. 15,9'-dicis-Phytofluene => 9,15,9'-tricis-zeta-Carotene. Reaction R09654. No gene is listed for this step.
5. 9,15,9'-tricis-zeta-Carotene => 9,9'-dicis-zeta-Carotene. Reaction R09655. No gene is listed for this step.
6. 9,9'-dicis-zeta-Carotene => 7,9,9'-tricis-Neurosporene. Reaction R09656. No gene is listed for this step.
7. 7,9,9'-tricis-Neurosporene => 7,9,7',9'-tetracis-Lycopene. Reaction R09658. No gene is listed for this step.
8. 7,9,7',9'-tetracis-Lycopene => Lycopene. Reaction R07512. No gene is listed for this step.
9. From the product of step 2: 15-cis-Phytoene => all-trans-Phytofluene. 15-cis-Phytoene + Acceptor <=> all-trans-Phytofluene + Reduced acceptor (R09692, EC 1.3.99.28, 1.3.99.29, 1.3.99.31). Catalysed by phytoene desaturase: crtI (OG979_20445).
10. all-trans-Phytofluene => all-trans-zeta-Carotene. all-trans-Phytofluene + Acceptor <=> all-trans-zeta-Carotene + Reduced acceptor (R04787, EC 1.3.99.28, 1.3.99.29, 1.3.99.31). Catalysed by phytoene desaturase: crtI.
11. all-trans-zeta-Carotene => all-trans-Neurosporene. all-trans-zeta-Carotene + Reduced acceptor + Oxygen <=> all-trans-Neurosporene + 2 H2O + Acceptor (R04798, EC 1.3.99.26, 1.3.99.28, 1.3.99.31). Catalysed by phytoene desaturase: crtI.
12. all-trans-Neurosporene => Lycopene. all-trans-Neurosporene + Reduced acceptor + Oxygen <=> Lycopene + Acceptor + 2 H2O (R04800, EC 1.3.99.26, 1.3.99.31). Catalysed by phytoene desaturase: crtI.

## Further reactions
Prephytoene diphosphate => 15-cis-Phytoene. Prephytoene diphosphate <=> all-trans-Phytoene + Diphosphate (R07270, EC 2.5.1.32). Catalysed by 15-cis-phytoene synthase: OG979_20440, hpnD, OG979_31085.

The pathway described above: Carotenoid biosynthesis - Actinomadura citrea
KEGG pathway acir00906
Class: Metabolism > Metabolism of terpenoids and polyketides

## Modules complete in this genome
Lycopene biosynthesis, geranylgeranyl-PP => lycopene (M00097)
